Organism: Homo sapiens

Components:
- C15orf61 (Uncharacterized protein C15orf61, UniProt A6NNL5)
- TOR1A (Torsin-1A, UniProt O14656)
- PCDH17 (Protocadherin-17, UniProt O14917)
- NDUFA1 (NADH dehydrogenase [ubiquinone] 1 alpha subcomplex subunit 1, UniProt O15239)
- INSIG1 (Insulin-induced gene 1 protein, UniProt O15503)
- KCNQ2 (Potassium voltage-gated channel subfamily KQT member 2, UniProt O43526)
- CHST10 (Carbohydrate sulfotransferase 10, UniProt O43529)
- PEX10 (Peroxisome biogenesis factor 10, UniProt O60683)
- CLASP2 (CLIP-associating protein 2, UniProt O75122)
- CLPTM1 (Putative lipid scramblase CLPTM1, UniProt O96005)
- IGFBP2 (Insulin-like growth factor-binding protein 2, UniProt P18065)
- GABRA5 (Gamma-aminobutyric acid receptor subunit alpha-5, UniProt P31644)
- DGCR2 (Integral membrane protein DGCR2/IDD, UniProt P98153)
- ACVR1 (Activin receptor type-1, UniProt Q04771)
- SREBF2 (Sterol regulatory element-binding protein 2, UniProt Q12772)
- PDE3B (cGMP-inhibited 3',5'-cyclic phosphodiesterase 3B, UniProt Q13370)
- SLC75A1 (Solute carrier family 75 member 1, UniProt Q14728)
- IMMT (MICOS complex subunit MIC60, UniProt Q16891)
- TMEM177 (Transmembrane protein 177, UniProt Q53S58)
- DIPK1B (Divergent protein kinase domain 1B, UniProt Q5VUD6)
- GPR180 (Integral membrane protein GPR180, UniProt Q86V85)
- ANKRD46 (Ankyrin repeat domain-containing protein 46, UniProt Q86W74)
- SLC35F2 (Queuine/queuosine transporter SLC35F2, UniProt Q8IXU6)
- MCOLN2 (Mucolipin-2, UniProt Q8IZK6)
- PCDH19 (Protocadherin-19, UniProt Q8TAB3)
- MCOLN3 (Mucolipin-3, UniProt Q8TDD5)
- NAT14 (Probable N-acetyltransferase 14, UniProt Q8WUY8)
- KCNB2 (Potassium voltage-gated channel subfamily B member 2, UniProt Q92953)
- TESC (Calcineurin B homologous protein 3, UniProt Q96BS2)
- DISP1 (Protein dispatched homolog 1, UniProt Q96F81)
- SLC41A3 (Solute carrier family 41 member 3, UniProt Q96GZ6)
- SH3GL2 (Endophilin-A1, UniProt Q99962)
- LMF2 (Lipase maturation factor 2, UniProt Q9BU23)
- FZD8 (Frizzled-8, UniProt Q9H461)
- XKR8 (XK-related protein 8, UniProt Q9H6D3)
- DNAJC18 (DnaJ homolog subfamily C member 18, UniProt Q9H819)
- AGPAT4 (1-acyl-sn-glycerol-3-phosphate acyltransferase delta, UniProt Q9NRZ5)
- CACNA2D2 (Voltage-dependent calcium channel subunit alpha-2/delta-2, UniProt Q9NY47)
- POMT1 (Protein O-mannosyl-transferase 1, UniProt Q9Y6A1)

Evidence: machine learning method evidence used in automatic assertion (ECO:0008004)
References: PMID 34819669

Complex: Secretory organelles
Complex Portal accession: CPX-26301